Galactose metabolism in Intrasporangium oryzae NRRL B-24470

Class: Carbohydrate metabolism. Proteins placed by automatic annotation (unreviewed entries).

Member: UDP-glucose--hexose-1-phosphate uridylyltransferase (EC 2.7.7.12). Genes: N865_06135 (W9GC02)
  alpha-D-galactose 1-phosphate + UDP-alpha-D-glucose = alpha-D-glucose 1-phosphate + UDP-alpha-D-galactose [RHEA:13989]
Member: UDP-glucose 4-epimerase (EC 5.1.3.2). Genes: N865_00085 (W9GE44)
  UDP-alpha-D-glucose = UDP-alpha-D-galactose [RHEA:22168]
